Spipo3G0024000 targets
Spirodela polyrhiza, PlantRegMap

Method: promoter scan with the factor's binding motif, no further support

Genes with the motif in their promoter (192):
Spipo0G0025200 Spipo8G0043500 Spipo12G0025700 Spipo5G0055800 Spipo7G0065200 Spipo22G0010400 Spipo6G0022800 Spipo19G0000900 Spipo26G0023000 Spipo11G0006100 Spipo21G0023900 Spipo15G0031400 Spipo0G0162000 Spipo11G0023700 Spipo6G0049800 Spipo14G0007600 Spipo23G0041000 Spipo7G0050400 Spipo13G0057000 Spipo24G0004700 Spipo30G0008800 Spipo8G0044000 Spipo19G0002500 Spipo23G0017100 Spipo23G0035300
Spipo16G0042700 Spipo6G0071300 Spipo3G0087300 Spipo2G0001700 Spipo19G0034700 Spipo3G0053800 Spipo4G0061200 Spipo4G0085900 Spipo16G0053700 Spipo16G0055500 Spipo7G0032200 Spipo4G0079200 Spipo3G0092400 Spipo6G0012500 Spipo28G0007100 Spipo1G0079500 Spipo15G0016800 Spipo22G0018400 Spipo0G0071000 Spipo29G0002300 Spipo4G0065900 Spipo21G0017600 Spipo23G0040000 Spipo4G0080300 Spipo0G0110600
Spipo3G0013100 Spipo24G0022400 Spipo7G0062800 Spipo1G0017800 Spipo11G0038100 Spipo15G0045600 Spipo15G0042900 Spipo8G0006000 Spipo26G0021900 Spipo2G0002000 Spipo17G0004400 Spipo1G0122400 Spipo12G0053800 Spipo0G0070600 Spipo29G0000200 Spipo9G0062300 Spipo14G0032900 Spipo24G0027000 Spipo1G0117000 Spipo8G0012300 Spipo9G0043300 Spipo16G0047700 Spipo18G0021800 Spipo0G0152400 Spipo20G0027800
Spipo3G0069500 Spipo19G0016300 Spipo12G0042000 Spipo3G0087400 Spipo17G0021500 Spipo23G0031100 Spipo25G0010400 Spipo5G0024000 Spipo3G0025300 Spipo2G0058100 Spipo0G0171400 Spipo8G0030900 Spipo18G0014600 Spipo14G0031300 Spipo0G0137500 Spipo8G0017200 Spipo0G0122400 Spipo18G0028800 Spipo26G0020400 Spipo11G0012100 Spipo18G0000700 Spipo1G0094700 Spipo7G0038000 Spipo18G0014700 Spipo27G0001400
Spipo20G0027700 Spipo17G0003000 Spipo5G0059400 Spipo1G0007800 Spipo2G0070600 Spipo9G0045700 Spipo3G0089200 Spipo21G0004300 Spipo13G0039500 Spipo30G0010600 Spipo0G0110300 Spipo1G0067400 Spipo3G0025200 Spipo13G0016600 Spipo23G0014300 Spipo18G0022100 Spipo0G0025100 Spipo17G0021600 Spipo8G0021800 Spipo16G0015500 Spipo22G0013700 Spipo22G0003800 Spipo24G0004900 Spipo4G0061000 Spipo6G0070300
Spipo18G0020700 Spipo4G0060800 Spipo6G0026700 Spipo6G0026600 Spipo9G0000100 Spipo0G0118700 Spipo1G0101900 Spipo21G0004200 Spipo1G0105400 Spipo12G0004600 Spipo26G0022400 Spipo0G0104600 Spipo1G0094200 Spipo19G0001300 Spipo3G0102800 Spipo2G0059400 Spipo3G0106800 Spipo26G0000800 Spipo3G0019200 Spipo8G0038600 Spipo0G0056200 Spipo3G0033300 Spipo9G0036900 Spipo9G0000200 Spipo24G0011400
Spipo0G0164300 Spipo15G0048600 Spipo21G0027700 Spipo16G0006300 Spipo12G0050000 Spipo2G0053700 Spipo23G0023000 Spipo0G0139600 Spipo2G0017100 Spipo22G0014900 Spipo14G0006900 Spipo24G0031200 Spipo21G0000100 Spipo8G0017500 Spipo15G0014500 Spipo11G0031800 Spipo1G0096400 Spipo4G0087700 Spipo10G0012400 Spipo5G0067600 Spipo9G0020600 Spipo2G0001600 Spipo1G0113900 Spipo18G0034900 Spipo7G0015700
Spipo8G0029200 Spipo7G0064700 Spipo28G0000400 Spipo6G0018700 Spipo0G0012300 Spipo3G0038100 Spipo10G0055600 Spipo10G0042900 Spipo13G0003800 Spipo24G0004600 Spipo18G0012700 Spipo24G0020000 Spipo10G0000100 Spipo5G0056500 Spipo11G0024800 Spipo15G0015300 Spipo14G0026500
